Glyoxylate cycle in Roseospira navarrensis

Class: Carbohydrate metabolism. Proteins placed by automatic annotation (unreviewed entries).

Sub-pathway: (S)-malate from isocitrate
Step 2 of 2: malate synthase (EC 2.3.3.9). Genes: glcB (GHC57_08875, A0A7X1ZDM5)
  glyoxylate + acetyl-CoA + H2O = (S)-malate + CoA + H(+) [RHEA:18181]
